Ether lipid metabolism in Seriola dumerili
Subsystem of 41447 (GEMsforTrophicLevels), a genome-scale metabolic model of Seriola dumerili. It holds 16 reactions and 52 genes.

reaction | equation | compartment | EC | gene rule | PMID
HMR_0703 | 2 H+ + 2 NADPH + palmitoyl-CoA => CoA + hexadecanol + 2 NADP+ | peroxisome | 1.2.1.2 | far1 or si:dkey-97m3.1 | 15220348
HMR_0706 | 1-palmitoyl-dihydroxyacetone-phosphate + hexadecanol => GO3P + H+ + palmitate | peroxisome | 2.3.1.42 | gnpat or gnpat2 | 10215861, 10692424, 10415121
HMR_0705 | DHAP + palmitoyl-CoA => 1-palmitoyl-dihydroxyacetone-phosphate + CoA | peroxisome | 2.3.1.42 | gnpat or gnpat2 | 10215861, 9536089, 11237722, 8186247
HMR_0708 | GO3P + H+ + NADPH => 1-hexadecylglycerol-3-phosphate + NADP+ | cytosol | 2.3.1.42 | gnpat or gnpat2 | 2335525
HMR_7598 | 2-acyl-1-alkyl-sn-glycero-3-phosphate + H2O => 1-alkyl-2-acylglycerol + Pi | cytosol | 3.1.3.4 | LOC111230845 or lpin1a or plpp5 or LOC111233943 or plpp4 or LOC111229054 or LOC111237853 or plppr2a or plpp2b or plppr3a or LOC111236254 or plpp2 or lpin2 or plppr3b or plpp3 or zgc:123305 or LOC111237689 or plpp1a | -
HMR_7600 | 1-alkyl-2-acylglycerol + CDP-choline => 1-radyl-2-acyl-sn-glycero-3-phosphocholine + CMP + H+ | cytosol | 2.7.8.2 | chpt1 or cept1b | -
HMR_7615 | 1-radyl-2-acyl-sn-glycero-3-phosphocholine + H2O => 1-organyl-2-lyso-sn-glycero-3-phosphocholine + H+ + fatty acid pool | cytosol | 3.1.1.4 | LOC111227744 or pla2g1b or LOC111236628 or LOC111236607 or LOC111217959 or ENSSDUG00000004475 or pla2g12b or pla2g4ab or pla2g6 or si:dkey-30k22.5 or pla2g10 or LOC111237503 or lratb.2 or LOC111227221 or zmp:0000000629 or pla2g3 | -
HMR_7614 | 1-organyl-2-lyso-sn-glycero-3-phosphocholine + acyl-CoA pool => 1-radyl-2-acyl-sn-glycero-3-phosphocholine + CoA | cytosol | 2.3.1.23 | lpcat1 or lpcat2 or lpcat3 or lpcat4 or LOC111227743 | -
HMR_7604 | 1-alkenyl-2-acylglycerol + CDP-ethanolamine <=> CMP + H+ + O-1-alk-1-enyl-2-acyl-sn-glycero-3-phosphoethanolamine | cytosol | 2.7.8.1 | selenoi or cept1b | -
HMR_7603 | H2O + O-1-alk-1-enyl-2-acyl-sn-glycero-3-phosphoethanolamine => 1-(1-alkenyl)-sn-glycero-3-phosphoethanolamine + H+ + fatty acid pool | cytosol | 3.1.1.4 | LOC111227744 or pla2g1b or LOC111236628 or LOC111236607 or LOC111217959 or ENSSDUG00000004475 or pla2g12b or pla2g4ab or pla2g6 or si:dkey-30k22.5 or pla2g10 or LOC111237503 or lratb.2 or LOC111227221 or zmp:0000000629 or pla2g3 | -
HMR_7602 | 1-(1-alkenyl)-sn-glycero-3-phosphoethanolamine + acyl-CoA pool => CoA + O-1-alk-1-enyl-2-acyl-sn-glycero-3-phosphoethanolamine | cytosol | 2.3.1.23 | lpcat1 or lpcat2 or lpcat3 or lpcat4 or LOC111227743 | -
HMR_7605 | H2O + O-1-alk-1-enyl-2-acyl-sn-glycero-3-phosphoethanolamine => 2-acyl-1-(1-alkenyl)-sn-glycero-3-phosphate + ethanolamine + H+ | cytosol | 3.1.4.4 | pld3 or pld1b or pld4 or pld2 | -
HMR_7606 | 1-(1-alkenyl)-sn-glycero-3-phosphoethanolamine + H2O => 1-(1-alkenyl)-sn-glycerol + ethanolamine-phosphate + H+ | cytosol | 3.1.4.38 | enpp6 | -
HMR_7607 | 1-(1-alkenyl)-sn-glycero-3-phosphoethanolamine + H+ + H2O => 1-(1-alkenyl)-sn-glycero-3-phosphate + ethanolamine | cytosol | 3.1.4.39 | enpp2 | -
HMR_7610 | 1-alkyl-2-acetyl-sn-glycerol + CDP-choline <=> 2-acetyl-1-alkyl-sn-glycero-3-phosphocholine + CMP + H+ | cytosol | 2.7.8.2 | chpt1 or cept1b | -
fatty acyl-CoA reduction | 2 H+ + 2 NADPH + acyl-CoA pool => CoA + 2 NADP+ + Hydroxy Alkyl Chain | peroxisome | - | far1 or si:dkey-97m3.1 | -

Genes: far1, si:dkey-97m3.1, gnpat, gnpat2, LOC111230845, lpin1a, plpp5, LOC111233943, plpp4, LOC111229054, LOC111237853, plppr2a, plpp2b, plppr3a, LOC111236254, plpp2, lpin2, plppr3b, plpp3, zgc:123305, LOC111237689, plpp1a, chpt1, cept1b, lpcat1, lpcat2, lpcat3, lpcat4, LOC111227743, LOC111227744, pla2g1b, LOC111236628, LOC111236607, LOC111217959, ENSSDUG00000004475, pla2g12b, pla2g4ab, pla2g6, si:dkey-30k22.5, pla2g10, LOC111237503, lratb.2, LOC111227221, zmp:0000000629, pla2g3, selenoi, pld3, pld1b, pld4, pld2, enpp6, enpp2